Type V secretion system in Nitrobacter hamburgensis X14

Genome GCF_000013885.1 (Alphaproteobacteria); 2 of 4 orthologous groups present.

- FhaC, Two-partner (type Vb) secretion system  protein, HlyB/FhaC/ShlB/HecB family (COG2831): NHAM_RS03770 (WP_011509312.1, 575 aa)
- TamB, Autotransporter translocation and assembly protein TamB (COG2911): NHAM_RS05115 (WP_011509548.1, 1487 aa)
Not found in this genome: Hia (COG5295), EstA (COG5571)
